# Flagellar assembly - Candidatus Protochlamydia amoebophila
KEGG pathway pcu02040
Organism: Candidatus Protochlamydia amoebophila (Prokaryotes > Bacteria > Chlamydiota > Protochlamydia)
The steps and any description are KEGG's general ones. This genome's genes are matched to them by orthology.
Class: Cellular Processes > Cell motility

Genes
* PC_RS06735: unnamed protein product [K02417]
* PC_RS00870: unnamed protein product [K03086]
* PC_RS09130: unnamed protein product [K03092]
